A KEGG organism pathway
Organism: Comamonas antarctica (Prokaryotes > Bacteria > Betaproteobacteria > Comamonas)
Genes are placed on KEGG's reference pathway by orthology. The organism may not use every step.

## Genes
- HUK68_14275: NADH-quinone oxidoreductase subunit
- HUK68_14270: NADH-quinone oxidoreductase subunit
- HUK68_14265: NADH-quinone oxidoreductase subunit

The pathway described above: Oxidative phosphorylation - Comamonas antarctica
KEGG pathway aant00190
Class: Metabolism > Energy metabolism

## Modules complete in this genome
- Cytochrome c oxidase, cbb3-type (M00156)
- NADH:quinone oxidoreductase, prokaryotes (M00144)
- Succinate dehydrogenase, prokaryotes (M00149)
- Cytochrome bc1 complex respiratory unit (M00151)
- Cytochrome c oxidase, prokaryotes (M00155)
- Cytochrome o ubiquinol oxidase (M00417)
- F-type ATPase, prokaryotes and chloroplasts (M00157)
